# Axon regeneration - Loa loa (eye worm)
KEGG pathway loa04361
Organism: Loa loa (eye worm) (Eukaryotes > Animals > other Ecdysozoa > Nematodes)
The steps and any description are KEGG's general ones. This genome's genes are matched to them by orthology.
Class: Organismal Systems > Development and regeneration

Interactions and regulation (reference wiring, genes placed by orthology)
- Key: -> activation, -| inhibition, => induced expression, =| repressed expression, --- binding, -+- dissociation, ..> indirect effect, -/- lost interaction, ... state change.
- Calcium cation -> LOAG_11276 [ADCY9]; LOAG_17863 [MAP3K13]
- LOAG_11276 [ADCY9] -> 3',5'-Cyclic AMP
- 3',5'-Cyclic AMP -> LOAG_18601 [PKA]
- LOAG_18601 [PKA] -> LOAG_13336 [SPDEF] (phosphorylation)
- LOAG_13336 [SPDEF] => LOAG_02533 [MET]
- LOAG_17863 [MAP3K13] -> LOAG_04083 [MAP2K7]/LOAG_09860 [MAP2K7]
- LOAG_17863 [MAP3K13] -| LOAG_02722 [PSD]; LOAG_17222 [KIF2_24] (indirect effect)
- LOAG_04083 [MAP2K7]/LOAG_09860 [MAP2K7] -> LOAG_06056 [P38]/LOAG_08055 [P38]
- LOAG_17782 [MYCBP2] -| LOAG_17863 [MAP3K13]; LOAG_11337 [MAP3K9] (ubiquitination)
- LOAG_11337 [MAP3K9] -> LOAG_04083 [MAP2K7]/LOAG_09860 [MAP2K7] (phosphorylation)
- LOAG_04773 [MAP2K4]/LOAG_11954 [MAP2K4] -> LOAG_11693 [JNK]/LOAG_17611 [JNK]
- LOAG_17976 [DUSP2S] -| LOAG_06056 [P38]/LOAG_08055 [P38]; LOAG_11693 [JNK]/LOAG_17611 [JNK]
- LOAG_09182 [FAAH] -| Anandamide
- LOAG_02533 [MET] -> LOAG_11337 [MAP3K9] (phosphorylation)
- LOAG_00182 [GNAO]/LOAG_18638 [GNAO] -| LOAG_18184 [GNAQ]
- LOAG_18184 [GNAQ] -> LOAG_03717 [PLCB]/LOAG_16338 [PLCB]
- LOAG_03717 [PLCB]/LOAG_16338 [PLCB] -> Diacylglycerol

Genes
- LOAG_17197: voltage-gated calcium channel [K04851]
- LOAG_11276: hypothetical protein [K08049; EC 4.6.1.1]
- LOAG_18601: AGC/PKA protein kinase [K04345; EC 2.7.11.11]
- LOAG_17782: B-box zinc finger family protein [K10693; EC 2.3.2.33]
- LOAG_17863: kinase domain-containing protein [K04422; EC 2.7.11.25]
- LOAG_04773: STE/STE7/MEK4 protein kinase [K04430; EC 2.7.12.2]
- LOAG_11954: STE/STE7/MEK4 protein kinase [K04430; EC 2.7.12.2]
- LOAG_06056: CMGC/MAPK/P38 protein kinase [K04441; EC 2.7.11.24]
- LOAG_08055: CMGC/MAPK/P38 protein kinase [K04441; EC 2.7.11.24]
- LOAG_13336: D-ets-4 DNA binding domain-containing protein [K09442]
- LOAG_02533: TK/Met protein kinase [K05099; EC 2.7.10.1]
- LOAG_02722: hypothetical protein [K12494]
- LOAG_17222: kinesin motor domain-containing protein [K10393]
- LOAG_17976: tyrosine-protein phosphatase vhp-1 [K04459; EC 3.1.3.16, 3.1.3.48]
- LOAG_11337: TKL/MLK/MLK protein kinase [K04417; EC 2.7.11.25]
- LOAG_04083: STE/STE7/MEK7 protein kinase [K04431; EC 2.7.12.2]
- LOAG_09860: STE/STE7/MEK7 protein kinase [K04431; EC 2.7.12.2]
- LOAG_11693: CMGC/MAPK/JNK protein kinase [K04440; EC 2.7.11.24]
- LOAG_17611: CMGC/MAPK/JNK protein kinase [K04440; EC 2.7.11.24]
- LOAG_09182: hypothetical protein [K15528; EC 3.5.1.99]
- LOAG_00182: guanine nucleotide-binding protein alpha-3 subunit [K04534]
- LOAG_18638: guanine nucleotide-binding protein G(o) subunit alpha [K04534]
- LOAG_18184: guanine nucleotide-binding protein G(q) subunit alpha [K04634]
- LOAG_03717: hypothetical protein [K05858; EC 3.1.4.11]
- LOAG_16338: phospholipase [K05858; EC 3.1.4.11]
